phosphopantothenate biosynthesis I

Organism: Zea mays B73
Source: MaizeGDB_E2P2_B73 E2P2 pathway table (computationally predicted pathway/genome database)

Reaction steps:
1. a 5,10-methylenetetrahydrofolate + 3-methyl-2-oxobutanoate + H2O => 2-dehydropantoate + a tetrahydrofolate (EC 2.1.2.11; 3-CH3-2-OXOBUTANOATE-OH-CH3-XFER-RXN)
   enzyme: 3-methyl-2-oxobutanoate hydroxymethyltransferase, encoded by Zm00001eb339000
2. 2-dehydropantoate + NADPH + H+ => (R)-pantoate + NADP+ (EC 1.1.1.169; 2-DEHYDROPANTOATE-REDUCT-RXN)
   no enzyme is linked to this step in the database
3. β-alanine + (R)-pantoate + ATP => H+ + (R)-pantothenate + diphosphate + AMP (EC 6.3.2.1; PANTOATE-BETA-ALANINE-LIG-RXN)
   enzyme: pantoate--beta-alanine ligase (AMP-forming), encoded by Zm00001eb064670
4. (R)-pantothenate + ATP => H+ + (R)-4'-phosphopantothenate + ADP (EC 2.7.1.33; PANTOTHENATE-KIN-RXN)
   enzyme: pantothenate kinase, encoded by Zm00001eb319630, Zm00001eb373580

Genes (4): Zm00001eb339000, Zm00001eb064670, Zm00001eb319630, Zm00001eb373580

Identifier: PANTO-PWY
Synonyms: vitamin B5 biosynthesis
Pathway class: Phosphopantothenate Biosynthesis
Linked pathways: β-alanine -> β Alanine Biosynthesis; (R)-4'-phosphopantothenate -> coenzyme A biosynthesis I (prokaryotic); L-valine -> L-valine biosynthesis; (R)-4'-phosphopantothenate -> coenzyme A biosynthesis I (prokaryotic); 3-methyl-2-oxobutanoate -> L-valine biosynthesis
Evidence in the reference record: experimental

Summary (from the reference record of this pathway):
Pantothenate (vitamin B5) is the universal precursor for the synthesis of the 4'-phosphopantetheine moiety of coenzyme A and acyl carrier protein. Only plants and microorganisms can synthesize pantothenate de novo. In contrast to the bacterial biosynthesis of pantothenate (phosphopantothenate biosynthesis I), plant pathways for pantothenate formation are incomplete. Feeding studies in Pisum sativum leaf discs support the existence of a similar biosynthesis pathway of pantothenate via pantoate: when fed with [14C]valine, the radiolabel was incorporated into α-oxoisovalerate, oxopantoate and pantoate. A number of enzymes involved in pantothenate biosynthesis have recently been studied in Arabidopsis through complementation experiments using E.coli pantothenate biosynthetic mutants [PMID 14675432]. The origin of plant β-alanine is uncertain but appears to be different from that of bacteria which synthesize it from L-aspartate. Instead plants seem to produce β-alanine from a variety of other sources, like polyamines, uracil and propionate (see β-alanine biosynthesis II).
